Organism: Steatornis caripensis. Proteins placed by automatic annotation (unreviewed entries).

Member: [heparan sulfate]-glucosamine N-sulfotransferase (EC 2.8.2.8). Genes: Ndst1 (STECAR_R11005, A0A7K6WZ43)
  alpha-D-glucosaminyl-[heparan sulfate](n) + 3'-phosphoadenylyl sulfate = N-sulfo-alpha-D-glucosaminyl-[heparan sulfate](n) + adenosine 3',5'-bisphosphate + 2 H(+) [RHEA:21980]
Member: protein xylosyltransferase (EC 2.4.2.26). Genes: Xylt2 (STECAR_R07856, A0A7K6W0D5), Xylt1 (STECAR_R06979, A0A7K6W7H9)
  L-seryl-[protein] + UDP-alpha-D-xylose = 3-O-(beta-D-xylosyl)-L-seryl-[protein] + UDP + H(+) [RHEA:50192]
Other members. Genes: Ndst3 (STECAR_R07893, A0A7K6VV02), Ndst2 (STECAR_R13784, A0A7K6W2W4), Ndst4 (STECAR_R14120, A0A7K6WLB1)

Pathway: heparan sulfate biosynthesis (glycan metabolism) in Steatornis caripensis.
